One subsystem of EMBL GEMs Myxococcus xanthus DK 1622, a genome-scale metabolic model of Myxococcus xanthus DK 1622: 3 reactions and 3 genes.
The model file names no subsystems; reactions are grouped by the subsystem or pathway that their identifiers have in BiGG, VMH, KEGG or MetaCyc, so a group may be only a fragment of its pathway.

- D-Fructose 1-phosphate <=> Dihydroxyacetone phosphate + D-Glyceraldehyde in the cytosol. D Fructose 1 phosphate D glyceraldehyde 3 phosphate lyase (EC 4.1.2.13), no gene assigned.
- GTP + H+ + D-Mannose 1-phosphate => GDP-D-mannose + Diphosphate in the cytosol. Mannose 1 phosphate guanylyltransferase (EC 2.7.7.13), encoded by MXAN_RS09905.
- NAD+ + D-Sorbitol => D-Fructose + H+ + NADH in the cytosol. D sorbitol dehydrogenase  D fructose producing (EC 1.1.1.15), encoded by MXAN_RS00215 or MXAN_RS29915.

Subsystem: Fructose and mannose metabolism